Organism: Brachypodium distachyon
Source: MapMan bin assignment (PLAZA 5.0)

Genes assigned to this bin (2):
- LOC100846133 (60S ribosomal protein L13a-4)
- LOC100845636 (60S ribosomal protein L13a-4)

MapMan bin: Protein biosynthesis > ribosome biogenesis > large ribosomal subunit (LSU) > LSU proteome > component RPL13a
Identifier: 17.1.2.1.14
Parent bin: Protein biosynthesis > ribosome biogenesis > large ribosomal subunit (LSU) > LSU proteome
